Organism: Pseudoclavibacter chungangensis. Proteins placed by automatic annotation (unreviewed entries).

Sub-pathway: L-homoserine from L-aspartate
Step 1 of 3: aspartate kinase (EC 2.7.2.4). Genes: F8O01_10175 (A0A7J5BR01)
  L-aspartate + ATP = 4-phospho-L-aspartate + ADP [RHEA:23776]
Step 2 of 3: aspartate-semialdehyde dehydrogenase (EC 1.2.1.11). Genes: asd (F8O01_10180, A0A7J5BRU9)
  L-aspartate 4-semialdehyde + phosphate + NADP(+) = 4-phospho-L-aspartate + NADPH + H(+) [RHEA:24284]
Step 3 of 3: homoserine dehydrogenase (EC 1.1.1.3). Genes: F8O01_08805 (A0A7J5BUW2)
  L-homoserine + NAD(+) = L-aspartate 4-semialdehyde + NADH + H(+) [RHEA:15757]
  L-homoserine + NADP(+) = L-aspartate 4-semialdehyde + NADPH + H(+) [RHEA:15761]

Sub-pathway: O-acetyl-L-homoserine from L-homoserine
Step 1 of 1: homoserine O-acetyltransferase (EC 2.3.1.31). Genes: metXA (F8O01_12390, A0A7J5BPG8)
  L-homoserine + acetyl-CoA = O-acetyl-L-homoserine + CoA [RHEA:13701]

Not placed at a step:
Other members. Genes: metE (F8O01_06740, A0A7J5BUF4)

Pathway: L-methionine biosynthesis via de novo pathway (amino-acid biosynthesis) in Pseudoclavibacter chungangensis.
